# RNA biosynthesis > RNA polymerase II-dependent transcription > RNA polymerase-II phosphorylation/dephosphorylation > CTDK-I protein kinase complex > T-class cyclin regulatory component

Organism: Eucalyptus grandis
Source: MapMan bin assignment (PLAZA 5.0)

Genes assigned to this bin (1):
- LOC104444614 (cyclin-T1-5)

Identifier: 15.3.2.1.2
Parent bin: RNA biosynthesis > RNA polymerase II-dependent transcription > RNA polymerase-II phosphorylation/dephosphorylation > CTDK-I protein kinase complex
